# Cell cycle organisation > mitosis and meiosis > meiotic recombination > DNA strand exchange > RAD51c-XRCC3 accessory DSB repair heterodimer > component XRCC3

Organism: Actinidia chinensis
Source: MapMan bin assignment (PLAZA 5.0)

Genes assigned to this bin (1):
- Actinidia38636

Identifier: 13.3.5.4.3.2
Parent bin: Cell cycle organisation > mitosis and meiosis > meiotic recombination > DNA strand exchange > RAD51c-XRCC3 accessory DSB repair heterodimer
